Glycolysis in Candidatus Mycosynbacter amalyticus

Genome GCF_025273655.1 (Other_Bacteria); 8 of 18 orthologous groups present.

- Pgi, Glucose-6-phosphate isomerase (COG0166; EC 5.3.1.9): GII36_RS00345 (WP_260763566.1, 349 aa)
  alpha-D-glucose 6-phosphate = beta-D-fructose 6-phosphate
- RbsK, 6-phosphofructokinase, ribokinase family (COG0524; EC 2.7.1.11): GII36_RS03535 (WP_260762530.1, 664 aa), GII36_RS03655 (WP_260762578.1, 322 aa)
  beta-D-fructose 6-phosphate + ATP = beta-D-fructose 1,6-bisphosphate + ADP + H(+)
- Fba, Fructose bisphosphate aldolase, class II (COG0191; EC 4.1.2.13): GII36_RS03665 (WP_260762582.1, 303 aa)
  beta-D-fructose 1,6-bisphosphate = D-glyceraldehyde 3-phosphate + dihydroxyacetone phosphate
- Fba1, Fructose bisphosphate aldolase, class I (COG3588; EC 4.1.2.13): GII36_RS03535 (WP_260762530.1, 664 aa)
  beta-D-fructose 1,6-bisphosphate = D-glyceraldehyde 3-phosphate + dihydroxyacetone phosphate
- TpiA, Triosephosphate isomerase (COG0149; EC 5.3.1.1): GII36_RS04500 (WP_260762912.1, 256 aa)
  D-glyceraldehyde 3-phosphate = dihydroxyacetone phosphate
- GapA, Glyceraldehyde-3-phosphate dehydrogenase (COG0057; EC 1.2.1.12): GII36_RS03690 (WP_260762593.1, 338 aa)
  D-glyceraldehyde 3-phosphate + phosphate + NAD(+) = (2R)-3-phospho-glyceroyl phosphate + NADH + H(+)
- Pgk, 3-phosphoglycerate kinase (COG0126; EC 2.7.2.3): GII36_RS04505 (WP_260762914.1, 408 aa)
  (2R)-3-phosphoglycerate + ATP = (2R)-3-phospho-glyceroyl phosphate + ADP
- PykF, Pyruvate kinase (COG0469; EC 2.7.1.40): GII36_RS04510 (WP_260762916.1, 470 aa)
  pyruvate + ATP = phosphoenolpyruvate + ADP + H(+)
Not found in this genome: Glk (COG0837), Hxk (COG5026), OxdD (COG2140), PfkA (COG0205), Pfk2 (COG4809), FbaB (COG1830), GpmA (COG0588), GpmI (COG0696), ApgM (COG3635), Eno (COG0148)
